VAPB
Organism: Homo sapiens

Predicted complexes listed under this subunit:
VAPB, VAPA [hu.MAP]
VAPB, ACBD5 [hu.MAP3]
VAPB, ACBD5, PITPNM2, SLC39A8 [hu.MAP3]
VAPB, ACBD5, RMDN2, SGPP1, PITPNM2, SLC39A8 [hu.MAP3]
VAPB, HMBS, TOP1, OSBPL9, OSBPL11, VAPA [Compleat, NetworkBlast]
PRRT4, VAPB, DOP1A, TTC39B, ACBD4, USP33, PITPNM2, USP20 [hu.MAP3]
VAPB, PLEKHA7, SH3RF1, MAP4K3, VAPA, USP20 [Compleat, NetworkBlast]
PRRT4, PITPNM1, VAPB, OSBP, DOP1A, TTC39B, SLC22A15, ACBD4, USP33, OSBP2, OSBPL9, OSBPL11, PITPNM2, VAPA, USP20 [hu.MAP3]
PRRT4, PITPNM1, ZFPL1, VAPB, OSBP, DOP1A, SLC22A15, ACBD4, USP33, OSBP2, OSBPL9, OSBPL11, PITPNM3, PITPNM2, OSBPL6, OSBPL2, OSBPL3, VAPA, USP20 [hu.MAP3]
PITPNM1, ZFPL1, VAPB, OSBP, DOP1A, TTC39B, RASSF3, SLC22A15, ACBD4, USP33, OSBP2, OSBPL10, PITPNM3, PITPNM2, OSBPL6, OSBPL3, TMEM38B, ARHGEF12, VAPA [hu.MAP3]
PRRT4, PITPNM1, VAPB, MYL4, OSBP, ADCY7, RAB3GAP1, SPEG, DOP1A, MIGA2, RASSF3, SLC22A15, ACBD4, USP33, OSBP2, OSBPL9, OSBPL11, OSBPL10, PITPNM3, PITPNM2, OSBPL2, RAB3GAP2, RASSF1, ARHGEF12, VAPA, USP20 [hu.MAP3]
SACK1G, PITPNM1, NACAD, TACC1, VAPB, OSBP, SPEG, CNGA3, ACBD5, TTC39B, AFTPH, MIGA2, JMY, ACBD4, USP33, OSBP2, RMDN2, OSBPL9, RMDN3, OSBPL11, OSBPL10, OSBPL1A, PITPNM3, PITPNM2, OSBPL6, LSG1, OSBPL2, SNX25, OSBPL3, TMEM38B, ARHGEF12, VAPA, AKAP11 [hu.MAP2]